Oxidative phosphorylation in Oceanibacterium hippocampi

Class: Energy metabolism. Proteins placed by automatic annotation (unreviewed entries).

Member: cytochrome-c oxidase (EC 7.1.1.9). Genes: ctaD (OCH7691_01274, A0A1Y5SAD3), OCH7691_01453 (A0A1Y5SC11)
  4 Fe(II)-[cytochrome c] + O2 + 8 H(+)(in) = 4 Fe(III)-[cytochrome c] + 2 H2O + 4 H(+)(out) [RHEA:11436]
Other members. Genes: fixP (OCH7691_01456, A0A1Y5SAX4)
